# Zpz_sc01335.1.g00120.1.sm.mkhc targets

Organism: Zoysia pacifica
Source: PlantRegMap

Genes with the motif in their promoter (491):
Zpz_sc00077.1.g00800.1.am.mk, Zpz_sc01354.1.g00190.1.sm.mk, Zpz_sc06353.1.g00010.1.am.mk, Zpz_sc00487.1.g00090.1.am.mk, Zpz_sc02298.1.g00040.1.am.mk, Zpz_sc00465.1.g00270.1.sm.mk, Zpz_sc01992.1.g00050.1.am.mk, Zpz_sc00100.1.g00040.1.sm.mk, Zpz_sc02100.1.g00100.1.am.mk, Zpz_sc02558.1.g00080.1.am.mk, Zpz_sc01946.1.g00060.1.am.mk, Zpz_sc01043.1.g00050.1.sm.mkhc, Zpz_sc01710.1.g00110.1.sm.mkhc, Zpz_sc00275.1.g00310.1.am.mk, Zpz_sc00938.1.g00200.1.am.mkhc, Zpz_sc01374.1.g00070.1.sm.mk, Zpz_sc01236.1.g00020.1.am.mk, Zpz_sc01192.1.g00050.1.am.mk, Zpz_sc00006.1.g00430.1.am.mk, Zpz_sc01192.1.g00180.1.am.mk, Zpz_sc02459.1.g00030.1.am.mk, Zpz_sc00869.1.g00110.1.sm.mk, Zpz_sc00027.1.g00830.1.am.mk, Zpz_sc00016.1.g00310.1.am.mkhc, Zpz_sc00514.1.g00220.1.sm.mkhc,
Zpz_sc01108.1.g00210.1.am.mk, Zpz_sc01764.1.g00060.1.sm.mk, Zpz_sc00368.1.g00310.1.am.mk, Zpz_sc03191.1.g00030.1.am.mk, Zpz_sc00012.1.g00400.1.am.mk, Zpz_sc00498.1.g00020.1.am.mk, Zpz_sc02442.1.g00140.1.sm.mk, Zpz_sc00552.1.g00120.1.am.mkhc, Zpz_sc00351.1.g00030.1.sm.mk, Zpz_sc04735.1.g00020.1.am.mk, Zpz_sc00415.1.g00010.1.am.mk, Zpz_sc00083.1.g00350.1.am.mk, Zpz_sc00539.1.g00200.1.am.mk, Zpz_sc01315.1.g00070.1.sm.mk, Zpz_sc01394.1.g00100.1.am.mk, Zpz_sc00047.1.g00530.1.am.mkhc, Zpz_sc00903.1.g00150.1.sm.mkhc, Zpz_sc01555.1.g00050.1.sm.mkhc, Zpz_sc02488.1.g00030.1.am.mk, Zpz_sc02511.1.g00020.1.sm.mk, Zpz_sc00504.1.g00080.1.am.mk, Zpz_sc00676.1.g00160.1.sm.mkhc, Zpz_sc00327.1.g00090.1.sm.mkhc, Zpz_sc03407.1.g00020.1.am.mk, Zpz_sc00160.1.g00210.1.sm.mkhc,
Zpz_sc02324.1.g00070.1.am.mk, Zpz_sc02822.1.g00030.1.sm.mk, Zpz_sc01717.1.g00030.1.sm.mkhc, Zpz_sc00654.1.g00240.1.am.mk, Zpz_sc01245.1.g00150.1.sm.mkhc, Zpz_sc00823.1.g00130.1.sm.mkhc, Zpz_sc04634.1.g00010.1.am.mkhc, Zpz_sc00456.1.g00040.1.sm.mk, Zpz_sc00466.1.g00020.1.sm.mkhc, Zpz_sc01003.1.g00070.1.sm.mk, Zpz_sc03583.1.g00050.1.am.mk, Zpz_sc00774.1.g00240.1.sm.mkhc, Zpz_sc00194.1.g00600.1.am.mk, Zpz_sc03248.1.g00020.1.sm.mk, Zpz_sc04638.1.g00010.1.sm.mkhc, Zpz_sc03223.1.g00050.1.sm.mkhc, Zpz_sc01077.1.g00130.1.am.mk, Zpz_sc01675.1.g00060.1.sm.mkhc, Zpz_sc01676.1.g00130.1.am.mkhc, Zpz_sc00466.1.g00010.1.sm.mk, Zpz_sc00177.1.g00100.1.am.mk, Zpz_sc00847.1.g00030.1.am.mk, Zpz_sc01710.1.g00100.1.am.mk, Zpz_sc01200.1.g00060.1.sm.mk, Zpz_sc00088.1.g00680.1.sm.mk,
Zpz_sc01329.1.g00020.1.sm.mkhc, Zpz_sc01250.1.g00080.1.sm.mkhc, Zpz_sc00868.1.g00180.1.sm.mk, Zpz_sc00773.1.g00080.1.am.mk, Zpz_sc00422.1.g00270.1.es.mkhc, Zpz_sc01518.1.g00050.1.sm.mkhc, Zpz_sc02488.1.g00040.1.am.mk, Zpz_sc00604.1.g00080.1.am.mk, Zpz_sc00395.1.g00270.1.am.mkhc, Zpz_sc01856.1.g00010.1.am.mk, Zpz_sc05170.1.g00060.1.sm.mk, Zpz_sc00907.1.g00300.1.sm.mkhc, Zpz_sc04784.1.g00010.1.am.mk, Zpz_sc00083.1.g00280.1.am.mk, Zpz_sc00124.1.g00050.1.sm.mkhc, Zpz_sc00116.1.g00190.1.sm.mk, Zpz_sc00237.1.g00360.1.am.mk, Zpz_sc03002.1.g00040.1.sm.mkhc, Zpz_sc00001.1.g02160.1.sm.mkhc, Zpz_sc02104.1.g00040.1.am.mk, Zpz_sc00947.1.g00060.1.sm.mkhc, Zpz_sc01053.1.g00030.1.sm.mk, Zpz_sc00615.1.g00040.1.sm.mk, Zpz_sc01667.1.g00040.1.am.mk, Zpz_sc00149.1.g00090.1.sm.mkhc,
Zpz_sc00146.1.g00360.1.sm.mk, Zpz_sc02557.1.g00080.1.sm.mkhc, Zpz_sc00130.1.g00280.1.sm.mk, Zpz_sc00246.1.g00430.1.sm.mkhc, Zpz_sc00071.1.g00070.1.sm.mk, Zpz_sc00360.1.g00240.1.sm.mk, Zpz_sc00741.1.g00010.1.am.mk, Zpz_sc00639.1.g00110.1.am.mk, Zpz_sc00135.1.g00250.1.am.mk, Zpz_sc01811.1.g00010.1.am.mk, Zpz_sc02591.1.g00120.1.am.mk, Zpz_sc00687.1.g00310.1.sm.mk, Zpz_sc00549.1.g00080.1.am.mk, Zpz_sc00108.1.g00530.1.sm.mk, Zpz_sc01746.1.g00050.1.am.mk, Zpz_sc01941.1.g00060.1.am.mk, Zpz_sc00175.1.g00660.1.am.mk, Zpz_sc00626.1.g00080.1.sm.mk, Zpz_sc00183.1.g00140.1.sm.mkhc, Zpz_sc01870.1.g00070.1.am.mk, Zpz_sc01192.1.g00190.1.sm.mkhc, Zpz_sc00009.1.g00310.1.am.mk, Zpz_sc00171.1.g00040.1.am.mkhc, Zpz_sc03174.1.g00060.1.am.mk, Zpz_sc00207.1.g00130.1.sm.mk,
Zpz_sc00930.1.g00250.1.sm.mk, Zpz_sc04081.1.g00030.1.sm.mkhc, Zpz_sc02100.1.g00120.1.am.mk, Zpz_sc00676.1.g00060.1.am.mk, Zpz_sc00727.1.g00040.1.am.mk, Zpz_sc01071.1.g00110.1.am.mk, Zpz_sc00569.1.g00070.1.am.mk, Zpz_sc00036.1.g00950.1.am.mk, Zpz_sc01581.1.g00020.1.am.mk, Zpz_sc00192.1.g00080.1.am.mk, Zpz_sc00238.1.g00460.1.am.mk, Zpz_sc00394.1.g00140.1.sm.mkhc, Zpz_sc00671.1.g00330.1.am.mk, Zpz_sc01077.1.g00120.1.sm.mkhc, Zpz_sc02459.1.g00120.1.am.mk, Zpz_sc05045.1.g00030.1.am.mk, Zpz_sc02131.1.g00060.1.am.mk, Zpz_sc00120.1.g00850.1.sm.mkhc, Zpz_sc02461.1.g00100.1.am.mk, Zpz_sc01684.1.g00140.1.sm.mk, Zpz_sc03306.1.g00010.1.sm.mkhc, Zpz_sc05387.1.g00030.1.am.mk, Zpz_sc03277.1.g00060.1.sm.mkhc, Zpz_sc02326.1.g00060.1.am.mk, Zpz_sc01812.1.g00020.1.sm.mk,
Zpz_sc01612.1.g00050.1.am.mk, Zpz_sc02291.1.g00050.1.sm.mk, Zpz_sc00424.1.g00090.1.sm.mk, Zpz_sc00011.1.g00550.1.am.mk, Zpz_sc00344.1.g00430.1.am.mk, Zpz_sc00313.1.g00220.1.sm.mkhc, Zpz_sc01703.1.g00110.1.am.mk, Zpz_sc01228.1.g00150.1.am.mk, Zpz_sc00888.1.g00050.1.sm.mk, Zpz_sc00823.1.g00120.1.am.mk, Zpz_sc00033.1.g00350.1.am.mk, Zpz_sc03521.1.g00010.1.sm.mkhc, Zpz_sc02147.1.g00030.1.am.mk, Zpz_sc00172.1.g00170.1.sm.mkhc, Zpz_sc00817.1.g00180.1.sm.mk, Zpz_sc04407.1.g00010.1.am.mk, Zpz_sc01203.1.g00100.1.sm.mkhc, Zpz_sc02171.1.g00070.1.sm.mk, Zpz_sc05105.1.g00040.1.sm.mk, Zpz_sc00117.1.g00190.1.am.mk, Zpz_sc00451.1.g00020.1.sm.mk, Zpz_sc00825.1.g00060.1.sm.mk, Zpz_sc01979.1.g00030.1.am.mk, Zpz_sc01891.1.g00060.1.am.mk, Zpz_sc03855.1.g00050.1.am.mk,
Zpz_sc00037.1.g00210.1.am.mkhc, Zpz_sc01539.1.g00070.1.sm.mkhc, Zpz_sc02550.1.g00030.1.am.mk, Zpz_sc00545.1.g00110.1.sm.mk, Zpz_sc04740.1.g00020.1.am.mk, Zpz_sc00748.1.g00040.1.am.mk, Zpz_sc00277.1.g00300.1.am.mk, Zpz_sc03387.1.g00050.1.am.mk, Zpz_sc01373.1.g00230.1.am.mk, Zpz_sc00018.1.g00120.1.am.mk, Zpz_sc00289.1.g00080.1.sm.mkhc, Zpz_sc00652.1.g00270.1.am.mk, Zpz_sc03788.1.g00030.1.am.mk, Zpz_sc00003.1.g02010.1.sm.mkhc, Zpz_sc00836.1.g00090.1.am.mkhc, Zpz_sc00990.1.g00070.1.sm.mk, Zpz_sc03741.1.g00060.1.am.mk, Zpz_sc00206.1.g00370.1.sm.mkhc, Zpz_sc03827.1.g00040.1.sm.mkhc, Zpz_sc00414.1.g00300.1.am.mk, Zpz_sc00275.1.g00350.1.sm.mkhc, Zpz_sc00366.1.g00180.1.am.mkhc, Zpz_sc00356.1.g00040.1.am.mk, Zpz_sc01163.1.g00120.1.am.mk, Zpz_sc00631.1.g00210.1.sm.mkhc,
Zpz_sc01017.1.g00230.1.sm.mk, Zpz_sc00148.1.g00480.1.sm.mkhc, Zpz_sc00267.1.g00300.1.am.mk, Zpz_sc02598.1.g00070.1.am.mk, Zpz_sc00580.1.g00140.1.sm.mk, Zpz_sc04296.1.g00020.1.am.mk, Zpz_sc02213.1.g00040.1.sm.mk, Zpz_sc01112.1.g00190.1.sm.mkhc, Zpz_sc01283.1.g00130.1.sm.mkhc, Zpz_sc00837.1.g00010.1.am.mk, Zpz_sc00209.1.g00330.1.sm.mkhc, Zpz_sc03203.1.g00050.1.sm.mk, Zpz_sc01929.1.g00050.1.am.mk, Zpz_sc02072.1.g00110.1.am.mkhc, Zpz_sc00027.1.g00840.1.sm.mkhc, Zpz_sc00924.1.g00060.1.sm.mk, Zpz_sc04780.1.g00010.1.am.mk, Zpz_sc02195.1.g00140.1.am.mk, Zpz_sc01790.1.g00180.1.sm.mkhc, Zpz_sc00117.1.g00170.1.am.mk, Zpz_sc00024.1.g00010.1.sm.mkhc, Zpz_sc02459.1.g00110.1.am.mk, Zpz_sc00409.1.g00120.1.am.mk, Zpz_sc00246.1.g00250.1.am.mk, Zpz_sc00648.1.g00160.1.am.mk,
Zpz_sc02298.1.g00050.1.am.mk, Zpz_sc00219.1.g00060.1.am.mk, Zpz_sc00126.1.g00080.1.am.mk, Zpz_sc00245.1.g00310.1.am.mkhc, Zpz_sc00666.1.g00050.1.am.mk, Zpz_sc03143.1.g00070.1.sm.mkhc, Zpz_sc07947.1.g00010.1.am.mk, Zpz_sc02723.1.g00040.1.am.mk, Zpz_sc00093.1.g00240.1.am.mk, Zpz_sc01064.1.g00090.1.sm.mk, Zpz_sc00236.1.g00530.1.am.mk, Zpz_sc01229.1.g00230.1.am.mk, Zpz_sc01154.1.g00110.1.am.mk, Zpz_sc05801.1.g00010.1.am.mk, Zpz_sc02277.1.g00060.1.am.mk, Zpz_sc07140.1.g00010.1.am.mk, Zpz_sc01394.1.g00150.1.am.mk, Zpz_sc06484.1.g00020.1.am.mk, Zpz_sc00425.1.g00350.1.am.mk, Zpz_sc01277.1.g00220.1.am.mk, Zpz_sc00559.1.g00110.1.sm.mk, Zpz_sc01174.1.g00110.1.am.mk, Zpz_sc00849.1.g00140.1.sm.mk, Zpz_sc01212.1.g00030.1.sm.mk, Zpz_sc01125.1.g00040.1.sm.mk,
Zpz_sc04044.1.g00030.1.es.mkhc, Zpz_sc00792.1.g00060.1.sm.mk, Zpz_sc02171.1.g00080.1.sm.mk, Zpz_sc01344.1.g00080.1.am.mk, Zpz_sc00496.1.g00140.1.sm.mkhc, Zpz_sc00563.1.g00060.1.am.mk, Zpz_sc01711.1.g00050.1.sm.mk, Zpz_sc03316.1.g00030.1.am.mk, Zpz_sc01998.1.g00050.1.am.mk, Zpz_sc03993.1.g00050.1.sm.mkhc, Zpz_sc02957.1.g00030.1.am.mk, Zpz_sc00739.1.g00070.1.sm.mk, Zpz_sc02309.1.g00030.1.sm.mkhc, Zpz_sc05808.1.g00010.1.am.mk, Zpz_sc00086.1.g00490.1.sm.mkhc, Zpz_sc03503.1.g00020.1.am.mk, Zpz_sc00031.1.g00270.1.sm.mk, Zpz_sc01132.1.g00200.1.sm.mkhc, Zpz_sc04893.1.g00010.1.am.mk, Zpz_sc00254.1.g00200.1.am.mk, Zpz_sc01149.1.g00150.1.sm.mk, Zpz_sc01226.1.g00150.1.am.mk, Zpz_sc02465.1.g00030.1.sm.mk, Zpz_sc02109.1.g00050.1.sm.mk, Zpz_sc01552.1.g00130.1.sm.mk,
Zpz_sc00517.1.g00090.1.sm.mk, Zpz_sc03196.1.g00030.1.am.mk, Zpz_sc03222.1.g00010.1.am.mk, Zpz_sc04353.1.g00030.1.am.mk, Zpz_sc02632.1.g00030.1.sm.mk, Zpz_sc03042.1.g00010.1.am.mk, Zpz_sc00675.1.g00040.1.am.mk, Zpz_sc00246.1.g00240.1.am.mk, Zpz_sc01480.1.g00140.1.sm.mk, Zpz_sc01491.1.g00100.1.sm.mk, Zpz_sc02877.1.g00040.1.am.mk, Zpz_sc00074.1.g00630.1.sm.mkhc, Zpz_sc01387.1.g00060.1.sm.mkhc, Zpz_sc00036.1.g00240.1.am.mkhc, Zpz_sc00194.1.g00190.1.am.mk, Zpz_sc00181.1.g00490.1.sm.mk, Zpz_sc01958.1.g00040.1.am.mk, Zpz_sc00499.1.g00230.1.sm.mk, Zpz_sc01354.1.g00180.1.am.mk, Zpz_sc01373.1.g00240.1.am.mk, Zpz_sc00355.1.g00270.1.sm.mkhc, Zpz_sc05444.1.g00010.1.am.mk, Zpz_sc04645.1.g00010.1.am.mk, Zpz_sc00299.1.g00010.1.sm.mk, Zpz_sc00695.1.g00280.1.am.mkhc,
Zpz_sc01039.1.g00090.1.sm.mkhc, Zpz_sc00355.1.g00260.1.am.mk, Zpz_sc00992.1.g00160.1.sm.mkhc, Zpz_sc02809.1.g00010.1.am.mk, Zpz_sc00814.1.g00100.1.sm.mkhc, Zpz_sc01129.1.g00040.1.sm.mk, Zpz_sc00863.1.g00140.1.sm.mk, Zpz_sc00278.1.g00020.1.es.mkhc, Zpz_sc00327.1.g00010.1.am.mk, Zpz_sc00526.1.g00260.1.am.mk, Zpz_sc01594.1.g00120.1.am.mk, Zpz_sc02741.1.g00030.1.am.mk, Zpz_sc02776.1.g00050.1.am.mk, Zpz_sc01223.1.g00140.1.sm.mk, Zpz_sc00239.1.g00190.1.sm.mkhc, Zpz_sc02748.1.g00040.1.sm.mk, Zpz_sc01673.1.g00020.1.am.mk, Zpz_sc01175.1.g00090.1.es.mkhc, Zpz_sc05542.1.g00010.1.sm.mk, Zpz_sc03879.1.g00040.1.am.mk, Zpz_sc06395.1.g00020.1.am.mk, Zpz_sc00006.1.g00400.1.am.mk, Zpz_sc00379.1.g00230.1.am.mkhc, Zpz_sc00058.1.g00090.1.sm.mk, Zpz_sc00276.1.g00280.1.am.mk,
Zpz_sc02817.1.g00040.1.am.mkhc, Zpz_sc00657.1.g00150.1.sm.mk, Zpz_sc00704.1.g00100.1.am.mk, Zpz_sc02717.1.g00030.1.sm.mkhc, Zpz_sc00292.1.g00160.1.sm.mkhc, Zpz_sc08019.1.g00010.1.am.mk, Zpz_sc00181.1.g00360.1.am.mk, Zpz_sc00264.1.g00100.1.sm.mkhc, Zpz_sc00829.1.g00140.1.sm.mk, Zpz_sc00324.1.g00080.1.sm.mkhc, Zpz_sc01711.1.g00040.1.am.mk, Zpz_sc03223.1.g00060.1.am.mk, Zpz_sc00234.1.g00180.1.am.mk, Zpz_sc01708.1.g00020.1.sm.mkhc, Zpz_sc00522.1.g00030.1.sm.mkhc, Zpz_sc01369.1.g00150.1.sm.mk, Zpz_sc00533.1.g00050.1.am.mkhc, Zpz_sc00802.1.g00320.1.am.mk, Zpz_sc00777.1.g00090.1.am.mk, Zpz_sc02324.1.g00060.1.sm.mkhc, Zpz_sc00194.1.g00500.1.sm.mkhc, Zpz_sc01280.1.g00060.1.sm.mk, Zpz_sc01371.1.g00060.1.am.mk, Zpz_sc06362.1.g00020.1.sm.mk, Zpz_sc00080.1.g00080.1.am.mk,
Zpz_sc03705.1.g00020.1.sm.mkhc, Zpz_sc00196.1.g00190.1.am.mk, Zpz_sc00439.1.g00180.1.sm.mkhc, Zpz_sc03196.1.g00040.1.sm.mk, Zpz_sc00363.1.g00300.1.sm.mk, Zpz_sc02186.1.g00020.1.am.mk, Zpz_sc00009.1.g00010.1.am.mk, Zpz_sc00706.1.g00180.1.am.mk, Zpz_sc03740.1.g00030.1.am.mk, Zpz_sc04259.1.g00020.1.am.mk, Zpz_sc00491.1.g00270.1.sm.mkhc, Zpz_sc02171.1.g00090.1.sm.mk, Zpz_sc01772.1.g00050.1.sm.mkhc, Zpz_sc00342.1.g00130.1.am.mk, Zpz_sc00485.1.g00140.1.am.mk, Zpz_sc04118.1.g00020.1.sm.mkhc, Zpz_sc06001.1.g00020.1.sm.mk, Zpz_sc00230.1.g00150.1.am.mk, Zpz_sc00767.1.g00170.1.am.mk, Zpz_sc00091.1.g00090.1.sm.mk, Zpz_sc01855.1.g00030.1.sm.mk, Zpz_sc00648.1.g00150.1.am.mk, Zpz_sc01581.1.g00190.1.sm.mk, Zpz_sc00149.1.g00030.1.sm.mk, Zpz_sc04050.1.g00010.1.am.mk,
Zpz_sc02109.1.g00060.1.sm.mkhc, Zpz_sc00006.1.g00070.1.sm.mk, Zpz_sc00219.1.g00070.1.am.mk, Zpz_sc02458.1.g00040.1.sm.mkhc, Zpz_sc01663.1.g00100.1.sm.mkhc, Zpz_sc00697.1.g00060.1.sm.mk, Zpz_sc01085.1.g00090.1.sm.mkhc, Zpz_sc00001.1.g02870.1.am.mkhc, Zpz_sc03539.1.g00060.1.am.mkhc, Zpz_sc01540.1.g00130.1.sm.mkhc, Zpz_sc01732.1.g00070.1.am.mk, Zpz_sc03583.1.g00060.1.am.mk, Zpz_sc00693.1.g00060.1.am.mk, Zpz_sc02320.1.g00020.1.am.mk, Zpz_sc00796.1.g00290.1.sm.mkhc, Zpz_sc00008.1.g00810.1.am.mkhc, Zpz_sc01475.1.g00010.1.am.mk, Zpz_sc00171.1.g00360.1.sm.mkhc, Zpz_sc02959.1.g00060.1.am.mk, Zpz_sc00753.1.g00050.1.am.mk, Zpz_sc00947.1.g00210.1.sm.mkhc, Zpz_sc01186.1.g00010.1.am.mk, Zpz_sc00166.1.g00410.1.am.mk, Zpz_sc01552.1.g00140.1.sm.mk, Zpz_sc02831.1.g00020.1.sm.mk,
Zpz_sc00727.1.g00050.1.sm.mk, Zpz_sc00312.1.g00080.1.am.mk, Zpz_sc01671.1.g00190.1.am.mk, Zpz_sc05351.1.g00010.1.sm.mkhc, Zpz_sc00432.1.g00110.1.sm.mk, Zpz_sc05531.1.g00010.1.am.mk, Zpz_sc01445.1.g00070.1.am.mkhc, Zpz_sc01277.1.g00210.1.am.mk, Zpz_sc03438.1.g00050.1.am.mk, Zpz_sc04162.1.g00040.1.am.mk, Zpz_sc00869.1.g00160.1.am.mk, Zpz_sc01394.1.g00160.1.am.mk, Zpz_sc00556.1.g00040.1.sm.mkhc, Zpz_sc01683.1.g00020.1.sm.mkhc, Zpz_sc00217.1.g00020.1.sm.mkhc, Zpz_sc01790.1.g00140.1.am.mk, Zpz_sc01543.1.g00020.1.am.mk, Zpz_sc00088.1.g00540.1.es.mkhc, Zpz_sc00616.1.g00130.1.sm.mkhc, Zpz_sc02999.1.g00030.1.am.mk, Zpz_sc02751.1.g00040.1.am.mk, Zpz_sc02806.1.g00020.1.am.mk, Zpz_sc04326.1.g00040.1.sm.mk, Zpz_sc02506.1.g00010.1.am.mk, Zpz_sc01675.1.g00070.1.am.mk,
Zpz_sc02663.1.g00010.1.sm.mkhc, Zpz_sc02161.1.g00060.1.am.mk, Zpz_sc04895.1.g00040.1.sm.mk, Zpz_sc01685.1.g00050.1.am.mk, Zpz_sc01057.1.g00020.1.sm.mk, Zpz_sc00774.1.g00270.1.am.mk, Zpz_sc00134.1.g00130.1.am.mkhc, Zpz_sc00057.1.g00540.1.am.mk, Zpz_sc01394.1.g00090.1.am.mk, Zpz_sc01657.1.g00160.1.am.mk, Zpz_sc00148.1.g00470.1.sm.mk, Zpz_sc03148.1.g00020.1.es.mkhc, Zpz_sc03876.1.g00020.1.am.mk, Zpz_sc02871.1.g00040.1.sm.mk, Zpz_sc00565.1.g00200.1.am.mk, Zpz_sc03139.1.g00030.1.sm.mk, Zpz_sc05508.1.g00030.1.sm.mk, Zpz_sc03825.1.g00020.1.am.mk, Zpz_sc05808.1.g00020.1.am.mk, Zpz_sc00695.1.g00090.1.sm.mkhc, Zpz_sc00385.1.g00470.1.am.mk, Zpz_sc00289.1.g00050.1.sm.mk, Zpz_sc00458.1.g00190.1.am.mk, Zpz_sc01129.1.g00050.1.sm.mk, Zpz_sc00001.1.g01810.1.sm.mk,
Zpz_sc00058.1.g00100.1.sm.mk, Zpz_sc00923.1.g00010.1.sm.mkhc, Zpz_sc04267.1.g00040.1.sm.mkhc, Zpz_sc05170.1.g00050.1.am.mk, Zpz_sc06255.1.g00010.1.am.mk, Zpz_sc00008.1.g00260.1.am.mk, Zpz_sc05508.1.g00020.1.sm.mkhc, Zpz_sc03143.1.g00060.1.sm.mk, Zpz_sc01045.1.g00210.1.sm.mkhc, Zpz_sc06044.1.g00020.1.sm.mkhc, Zpz_sc02888.1.g00030.1.sm.mkhc, Zpz_sc01253.1.g00070.1.sm.mk, Zpz_sc00564.1.g00010.1.am.mk, Zpz_sc02368.1.g00130.1.am.mk, Zpz_sc03126.1.g00060.1.am.mk, Zpz_sc00622.1.g00040.1.sm.mk, Zpz_sc02305.1.g00040.1.es.mkhc, Zpz_sc00623.1.g00190.1.am.mk, Zpz_sc04251.1.g00010.1.sm.mk, Zpz_sc03554.1.g00010.1.sm.mkhc, Zpz_sc01761.1.g00150.1.sm.mkhc, Zpz_sc00234.1.g00110.1.sm.mkhc, Zpz_sc04505.1.g00020.1.am.mk, Zpz_sc01095.1.g00060.1.sm.mkhc, Zpz_sc02524.1.g00080.1.am.mk,
Zpz_sc00865.1.g00010.1.am.mk, Zpz_sc04512.1.g00010.1.sm.mkhc, Zpz_sc01644.1.g00010.1.sm.mkhc, Zpz_sc00060.1.g00180.1.sm.mkhc, Zpz_sc00130.1.g00110.1.sm.mkhc, Zpz_sc02694.1.g00010.1.sm.mk, Zpz_sc02466.1.g00060.1.am.mk, Zpz_sc00108.1.g00310.1.am.mk, Zpz_sc00381.1.g00050.1.sm.mk, Zpz_sc00084.1.g00250.1.am.mk, Zpz_sc01826.1.g00100.1.sm.mkhc, Zpz_sc00097.1.g00050.1.sm.mkhc, Zpz_sc01825.1.g00060.1.sm.mk, Zpz_sc02363.1.g00020.1.sm.mk, Zpz_sc01299.1.g00150.1.am.mk, Zpz_sc00433.1.g00050.1.sm.mkhc
